Multi-process regulation > TOR (Target Of Rapamycin) signalling > TORC complex > regulatory component RAPTOR
Capsicum annuum, MapMan bin assignment (PLAZA 5.0)

Identifier: 27.10.1.2
Parent bin: Multi-process regulation > TOR (Target Of Rapamycin) signalling > TORC complex

Genes assigned to this bin (1):
- CAN.G1189.1
